Pathway: Lysine degradation - Mycobacterium shottsii
KEGG pathway msho00310
Organism: Mycobacterium shottsii (Prokaryotes > Bacteria > Actinomycetota > Mycobacterium)
The steps and any description are KEGG's general ones. This genome's genes are matched to them by orthology.
Class: Metabolism > Amino acid metabolism

Reactions:
  5-Aminopentanoate <=> 5-Oxopentanoate. 5-Aminopentanoate + 2-Oxoglutarate <=> 5-Oxopentanoate + L-Glutamate (R02274, EC 2.6.1.48). Catalysed by 4-aminobutyrate aminotransferase / (S)-3-amino-2-methylpropionate transaminase / 5-aminovalerate transaminase: gabT (MSHO_50410).
  5-Oxopentanoate <=> Glutarate. 5-Oxopentanoate + NAD+ + H2O <=> Glutarate + NADH + H+ (R02401, EC 1.2.1.20). Catalysed by succinate-semialdehyde dehydrogenase / glutarate-semialdehyde dehydrogenase: gabD1 (MSHO_18990), MSHO_38490.
  Glutaryl-CoA => Crotonoyl-CoA. Glutaryl-CoA + Electron-transferring flavoprotein <=> Crotonoyl-CoA + Reduced electron-transferring flavoprotein + CO2 (R02488, EC 1.3.8.6). Catalysed by glutaryl-CoA dehydrogenase: fadE7 (MSHO_24270).
  Crotonoyl-CoA => (S)-3-Hydroxybutanoyl-CoA. (S)-3-Hydroxybutanoyl-CoA <=> Crotonoyl-CoA + H2O (R03026, EC 4.2.1.17). Catalysed by enoyl-CoA hydratase: echA8 (MSHO_01710), echA12 (MSHO_35220), echA17 (MSHO_55880); 3-hydroxyacyl-CoA dehydrogenase / enoyl-CoA hydratase / 3-hydroxybutyryl-CoA epimerase: fadB (MSHO_57320).
  (S)-3-Hydroxybutanoyl-CoA <=> Acetoacetyl-CoA. (S)-3-Hydroxybutanoyl-CoA + NAD+ <=> Acetoacetyl-CoA + NADH + H+ (R01975, EC 1.1.1.35). Catalysed by 3-hydroxyacyl-CoA dehydrogenase / enoyl-CoA hydratase / 3-hydroxybutyryl-CoA epimerase: fadB.
  Acetoacetyl-CoA => Acetyl-CoA. 2 Acetyl-CoA <=> CoA + Acetoacetyl-CoA (R00238, EC 2.3.1.16, 2.3.1.9). Catalysed by acetyl-CoA C-acetyltransferase: MSHO_00130, fadA4 (MSHO_00630), fadA3 (MSHO_01680), MSHO_03520, fadA2 (MSHO_18830), MSHO_22700, MSHO_40970, fadA (MSHO_57330), atoB (MSHO_58010), MSHO_61640.
  L-2-Aminoadipate 6-semialdehyde <=> L-2-Aminoadipate (R13037). Catalysed by L-aminoadipate-semialdehyde dehydrogenase: pcd (MSHO_60750).
  Enzyme N6-(dihydrolipoyl)lysine => Enzyme N6-(lipoyl)lysine. Enzyme N6-(dihydrolipoyl)lysine + NAD+ <=> Enzyme N6-(lipoyl)lysine + NADH + H+ (R07618, EC 1.8.1.4). Catalysed by dihydrolipoyl dehydrogenase: lpd (MSHO_25300).
  4-Trimethylammoniobutanal => 4-Trimethylammoniobutanoate. 4-Trimethylammoniobutanal + NAD+ + H2O <=> 4-Trimethylammoniobutanoate + NADH + H+ (R03283, EC 1.2.1.3). Catalysed by aldehyde dehydrogenase (NAD+): aldA_1 (MSHO_03780), MSHO_14110, aldA_2 (MSHO_15140), MSHO_17430, MSHO_18660, MSHO_38480, MSHO_42940.

Compounds on the reference map, across all species:
Acetyl-CoA; 2-Oxoglutarate; Glycine; Succinate; L-Lysine; Thiamin diphosphate; Butanoyl-CoA; Acetoacetate; 2-Oxoadipate; Acetoacetyl-CoA; L-Pipecolate; 5-Aminopentanoate; N6-(L-1,3-Dicarboxypropyl)-L-lysine; (S)-2,3,4,5-Tetrahydropyridine-2-carboxylate; Carnitine; Glutarate; Glutaryl-CoA; D-Lysine; Crotonoyl-CoA; L-2-Aminoadipate; 5-Aminopentanamide; (R)-2-Hydroxyglutarate; (3S)-3,6-Diaminohexanoate; (S)-3-Hydroxybutanoyl-CoA; 4-Trimethylammoniobutanal; 4-Trimethylammoniobutanoate; (3S,5S)-3,5-Diaminohexanoate; Procollagen 5-hydroxy-L-lysine; (3S)-3-Hydroxy-N6,N6,N6-trimethyl-L-lysine; Cadaverine; Protein lysine; N6-Acetyl-L-lysine; 5-Acetamidopentanoate; (S)-2-Hydroxyglutarate; 6-Amino-2-oxohexanoate; 5-Oxopentanoate; 5-Phosphooxy-L-lysine; (S)-5-Amino-3-oxohexanoic acid; N6,N6,N6-Trimethyl-L-lysine; D-Lysopine; L-2-Aminoadipate 6-semialdehyde; Delta1-Piperideine-2-carboxylate; 5-(D-Galactosyloxy)-L-lysine-procollagen; (2R,5S)-2,5-Diaminohexanoate; L-3-Aminobutyryl-CoA; Protein N6-methyl-L-lysine; Protein N6,N6-dimethyl-L-lysine; Protein N6,N6,N6-trimethyl-L-lysine; 6-Acetamido-2-oxohexanoate; 2-Amino-5-oxohexanoate; [Dihydrolipoyllysine-residue succinyltransferase] S-glutaryldihydrolipoyllysine; 5-Aminopentanal; Enzyme N6-(lipoyl)lysine; Enzyme N6-(dihydrolipoyl)lysine; L-Hydroxylysine; 4-Carboxy-1-hydroxybutyryl-ThPP

Related pathways:
  Citrate cycle (TCA cycle); Lysine biosynthesis; Penicillin and cephalosporin biosynthesis; Biotin metabolism
